Gut microbiome atlas model msp_1818: Glycolysis / Gluconeogenesis
Organism: unclassified Saccharopolyspora (metagenomic species pangenome msp_1818)
26 reactions.
The model file names no subsystems; reactions are grouped by the subsystem or pathway that their identifiers have in BiGG, VMH, KEGG or MetaCyc, so a group may be only a fragment of its pathway.

- Oxaloacetate + GTP + H+ => CO2 + GDP + Phosphoenolpyruvate in the cytosol. GTP:oxaloacetate carboxy-lyase (transphosphorylating) (EC 4.1.1.32), no gene assigned.
- ADP + Phosphoenolpyruvate => ATP + Pyruvate in the cytosol. ATP:pyruvate O2-phosphotransferase (EC 2.7.1.40), no gene assigned.
- Pyruvate + TPP + H+ => CO2 + 2-Hydroxyethyl-ThPP in the cytosol. pyruvate:thiamin diphosphate acetaldehydetransferase (EC 1.2.4.1, 2.2.1.6, 4.1.1.1), no gene assigned.
- Lipoamide + 2-Hydroxyethyl-ThPP => TPP + S-Acetyldihydrolipoamide in the cytosol. 2-(alpha-Hydroxyethyl)thiamine diphosphate:lipoamide (EC 1.2.4.1), no gene assigned.
- Acetyl-CoA + Dihydrolipoamide <=> CoA + S-Acetyldihydrolipoamide in the cytosol. acetyl-CoA:enzyme N6-(dihydrolipoyl)lysine S-acetyltransferase (EC 2.3.1.12), no gene assigned.
- CoA + Pyruvate + 2 Oxidizedferredoxin => CO2 + Acetyl-CoA + 2 H+ + 2 Reducedferredoxin in the cytosol. pyruvate:ferredoxin 2-oxidoreductase (CoA-acetylating) (EC 1.2.7.1), no gene assigned.
- ATP + CoA + Acetate <=> ADP + Phosphate + Acetyl-CoA in the cytosol. Acetate:CoA ligase (ADP-forming) (EC 6.2.1.13), no gene assigned.
- 2-Phospho-D-glycerate <=> H2O + Phosphoenolpyruvate in the cytosol. 2-Phospho-D-glycerate hydro-lyase (EC 4.2.1.11), no gene assigned.
- Oxaloacetate + H+ + ITP => CO2 + Phosphoenolpyruvate + IDP in the cytosol. ITP:oxaloacetate carboxy-lyase (transphosphorylating) (EC 4.1.1.32), no gene assigned.
- NADP + Ethanol <=> NADPH + H+ + Acetaldehyde in the cytosol. Ethanol:NADP+ oxidoreductase (EC 1.1.1.2, 1.1.1.71), no gene assigned.
- H2O + NAD + Acetaldehyde => NADH + Acetate + 2 H+ in the cytosol. Acetaldehyde:NAD+ oxidoreductase (EC 1.2.1.3, 1.2.1.5), no gene assigned.
- ATP + CoA + Acetate + H+ => PPi + AMP + Acetyl-CoA in the cytosol. Acetate:CoA ligase (AMP-forming) (EC 6.2.1.1), no gene assigned.
- H2O + NADP + Acetaldehyde => NADPH + Acetate + 2 H+ in the cytosol. Acetaldehyde:NADP+ oxidoreductase (EC 1.2.1.3, 1.2.1.5, 1.2.1.4), no gene assigned.
- NAD + Ethanol <=> NADH + H+ + Acetaldehyde in the cytosol. Ethanol:NAD+ oxidoreductase (EC 1.1.1.1, 1.1.1.71), no gene assigned.
- Glyceraldehyde3-phosphate <=> Glycerone-phosphate in the cytosol. D-Glyceraldehyde-3-phosphate ketol-isomerase (EC 5.3.1.1), no gene assigned.
- NAD + Phosphate + Glyceraldehyde3-phosphate <=> NADH + 1,3-Bisphospho-D-glycerate in the cytosol. D-Glyceraldehyde-3-phosphate:NAD+ oxidoreductase(phosphorylating) (EC 1.2.1.12, 1.2.1.13, 1.2.1.59), no gene assigned.
- ADP + 1,3-Bisphospho-D-glycerate => ATP + H+ + 3-Phosphoglycerate in the cytosol. ATP:3-phospho-D-glycerate 1-phosphotransferase (EC 2.7.2.3), no gene assigned.
- 2-Phospho-D-glycerate <=> 3-Phosphoglycerate in the cytosol. 2-Phospho-D-glycerate 2,3-phosphomutase (EC 5.4.2.1, 5.4.2.4), no gene assigned.
- D-Glucose <=> beta-D-Glucose in the cytosol. alpha-D-Glucose 1-epimerase (EC 5.1.3.3), no gene assigned.
- ATP + beta-D-Glucose => ADP + beta-D-Glucose 6-phosphate in the cytosol. ATP:D-glucose 6-phosphotransferase (EC 2.7.1.1, 2.7.1.2), no gene assigned.
- D-glucose-6-phosphate <=> beta-D-Glucose 6-phosphate in the cytosol. alpha-D-Glucose 6-phosphate ketol-isomerase (EC 5.1.3.15, 5.3.1.9), no gene assigned.
- beta-D-Glucose 6-phosphate <=> D-fructose-6-phosphate in the cytosol. beta-D-Glucose 6-phosphate ketol-isomerase (EC 5.3.1.9), no gene assigned.
- H2O + Arbutin-6P => Quinol + beta-D-Glucose 6-phosphate in the cytosol. Arbutin 6-phosphate glucohydrolase (EC 3.2.1.86), no gene assigned.
- H2O + Salicin-6P => beta-D-Glucose 6-phosphate + Saligenin in the cytosol. Salicin 6-phosphate glucohydrolase (EC 3.2.1.86), no gene assigned.
- Pyrroloquinoline-quinone + Ethanol => Acetaldehyde + PQQH2 in the cytosol. alcohol dehydrogenase, forward rxn (ethanol -> acetaldehyde) (EC 1.1.99.8, 1.1.1.1), no gene assigned.
- D-Glucose + H+ + Protein N-pros-phosphohistidine => D-glucose-6-phosphate + Protein histidine in the cytosol. Protein-N(pai)-phosphohistidine:sugar N(pai)-phosphotransferase (EC 2.7.1.69), no gene assigned.